Target: Fsd2
Organism: Mus musculus (translated from human by orthology)
Evidence: text mining, prediction, high-throughput screens or automatic expansion of pathway diagrams; not curated as such by hand
Identifier: Q8BZ52
Protein name: Fibronectin type III and SPRY domain-containing protein 2

Text-mined or predicted regulation:
Transcription factors without a cited paper, each regulates transcription of Fsd2: Cebpa, Egr1, Hnf4a, Tfap2c [PAZAR, DoRothEA confidence D]; Mef2a, Spi1 [ENCODE-proximal]